Pyridoxal 5'-phosphate salvage in Thermothielavioides terrestris NRRL 8126

Class: Cofactor metabolism. Proteins placed by automatic annotation (unreviewed entries).

Other members. Genes: THITE_2115469 (G2R4H1)
